Organism: Pseudomonas taeanensis MS-3. Proteins placed by automatic annotation (unreviewed entries).

Sub-pathway: (R)-lactate from methylglyoxal
Step 1 of 2: lactoylglutathione lyase (EC 4.4.1.5). Genes: TMS3_0114590 (A0A0A1YFL0)
  (R)-S-lactoylglutathione = methylglyoxal + glutathione [RHEA:19069]
Step 2 of 2: hydroxyacylglutathione hydrolase (EC 3.1.2.6). Genes: gloB (TMS3_0113180, A0A0A1YJY0)
  an S-(2-hydroxyacyl)glutathione + H2O = a 2-hydroxy carboxylate + glutathione + H(+) [RHEA:21864]

Pathway: methylglyoxal degradation (secondary metabolite metabolism) in Pseudomonas taeanensis MS-3.
